Lipopolysaccharide Biosynthesis / Recycling in Rhizobium oryziradicis N19
Subsystem of EMBL GEMs Rhizobium oryziradicis N19, a genome-scale metabolic model of Rhizobium oryziradicis N19. It holds 15 reactions and 10 genes.
The model file names no subsystems; reactions are grouped by the subsystem or pathway that their identifiers have in BiGG, VMH, KEGG or MetaCyc, so a group may be only a fragment of its pathway.

1. 3-deoxy -D-manno-octulosonic -acid 8-phosphate synthase, EC 2.5.1.55
   D-Arabinose 5-phosphate + H2O + Phosphoenolpyruvate => 3-Deoxy-D-manno-octulosonate 8-phosphate + Phosphate  (cytosol)
   Genes: WP_075640920.1

2. 3-deoxy-manno-octulosonate-8-phosphatase, EC 3.1.3.45
   H2O + 3-Deoxy-D-manno-octulosonate 8-phosphate => 3-Deoxy-D-manno-2-octulosonate + Phosphate  (cytosol)

3. 3-deoxy-manno-octulosonate cytidylyltransferase, EC 2.7.7.38
   CTP + 3-Deoxy-D-manno-2-octulosonate => CMP-3-deoxy-D-manno-octulosonate + Diphosphate  (cytosol)
   Genes: WP_075639274.1

4. 3-deoxy-D-manno-octulosonic acid transferase, EC 2.4.99.12
   CMP-3-deoxy-D-manno-octulosonate + 2,3,2'3'-Tetrakis(beta-hydroxymyristoyl)-D-glucosaminyl-1,6-beta-D-glucosamine 1,4'-bisphosphate => CMP + H+ + KDO-lipid IV(A)  (cytosol)
   Genes: WP_075638709.1

5. 3-deoxy-D-manno-octulosonic acid transferase, EC 2.4.99.13
   CMP-3-deoxy-D-manno-octulosonate + KDO-lipid IV(A) => CMP + H+ + KDO(2)-lipid IV(A)  (cytosol)
   Genes: WP_075638709.1

6. Galactosyltransferase LPS O antigen biosynthesis
   Undecaprenyl phosphate + UDPgalactose => UMP + Undecaprenyl-diphosphate-galactose  (cytosol)

7. Rhamnosyl transferase LPS O antigen biosynthesis
   DTDP-L-rhamnose + Undecaprenyl-diphosphate-galactose => DTDP + H+ + Undecaprenyl-diphosphate-galactose-rhamnose  (cytosol)

8. Mannosyl transferase LPS O antigen biosynthesis
   GDP-D-mannose + Undecaprenyl-diphosphate-galactose-rhamnose => GDP + H+ + Undecaprenyl-diphosphate-galactose-rhamnose-mannose  (cytosol)

9. Abequosyl transferase LPS O antigen biosynthesis
   Undecaprenyl-diphosphate-galactose-rhamnose-mannose + CDP-abequose => CDP + H+ + Undecaprenyl diphosphate galactose-rhamnose-mannose-abequose  (cytosol)

10. UDP-N-acetylglucosamine acyltransferase, EC 2.3.1.129
   (R)-3-Hydroxytetradecanoyl-[acyl-carrier protein] + UDP-N-acetyl-D-glucosamine <=> Acyl carrier protein + UDP-3-O-(3-hydroxytetradecanoyl)-N-acetylglucosamine  (cytosol)
   Genes: WP_075640965.1 or (WP_075640965.1 and WP_075641075.1)

11. UDP-3-O-acetylglucosamine deacetylase, EC 3.5.1.108
   H2O + UDP-3-O-(3-hydroxytetradecanoyl)-N-acetylglucosamine => Acetate + UDP-3-O-(3-hydroxytetradecanoyl)-D-glucosamine  (cytosol)
   Genes: WP_075640351.1

12. UDP-3-O-(3-hydroxymyristoyl)glucosamine acyltransferase, EC 2.3.1.191
   (R)-3-Hydroxytetradecanoyl-[acyl-carrier protein] + UDP-3-O-(3-hydroxytetradecanoyl)-D-glucosamine => Acyl carrier protein + H+ + UDP-2,3-bis(3-hydroxytetradecanoyl)glucosamine  (cytosol)
   Genes: WP_075640967.1

13. Lipid A disaccaride synthase, EC 2.4.1.182
   2,3-Bis(3-hydroxytetradecanoyl)-beta-D-glucosaminyl 1-phosphate + UDP-2,3-bis(3-hydroxytetradecanoyl)glucosamine => H+ + Lipid A Disaccharide + UDP  (cytosol)
   Genes: WP_075640963.1

14. Tetraacyldisaccharide 4'kinase, EC 2.7.1.130
   ATP + Lipid A Disaccharide => ADP + H+ + 2,3,2'3'-Tetrakis(beta-hydroxymyristoyl)-D-glucosaminyl-1,6-beta-D-glucosamine 1,4'-bisphosphate  (cytosol)
   Genes: WP_075638711.1

15. UDP-sugar hydrolase, EC 3.6.1.54
   H2O + UDP-2,3-bis(3-hydroxytetradecanoyl)glucosamine => 2 H+ + 2,3-Bis(3-hydroxytetradecanoyl)-beta-D-glucosaminyl 1-phosphate + UMP  (cytosol)
   Genes: WP_075640668.1

Genes: WP_075639274.1, WP_075640920.1, WP_075640963.1, WP_075638709.1, WP_075638711.1, WP_075640967.1, WP_075640965.1, WP_075641075.1, WP_075640351.1, WP_075640668.1